Organism: Pseudomonas floridensis. Proteins placed by automatic annotation (unreviewed entries).

Member: UDP-N-acetylglucosamine diphosphorylase (EC 2.7.7.23); glucosamine-1-phosphate N-acetyltransferase (EC 2.3.1.157). Genes: glmU (BZK31_20710, A0A1X0N1R2)
  N-acetyl-alpha-D-glucosamine 1-phosphate + UTP + H(+) = UDP-N-acetyl-alpha-D-glucosamine + diphosphate [RHEA:13509]
  alpha-D-glucosamine 1-phosphate + acetyl-CoA = N-acetyl-alpha-D-glucosamine 1-phosphate + CoA + H(+) [RHEA:13725]
Member: UDP-3-O-(3-hydroxymyristoyl)glucosamine N-acyltransferase (EC 2.3.1.191). Genes: lpxD (BZK31_13585, A0A1X0N5A4)
  a UDP-3-O-[(3R)-3-hydroxyacyl]-alpha-D-glucosamine + a (3R)-hydroxyacyl-[ACP] = a UDP-2-N,3-O-bis[(3R)-3-hydroxyacyl]-alpha-D-glucosamine + holo-[ACP] + H(+) [RHEA:53836]
Member: lipid-A-disaccharide synthase (EC 2.4.1.182). Genes: lpxB (BZK31_13570, A0A1X0N588)
  a lipid X + a UDP-2-N,3-O-bis[(3R)-3-hydroxyacyl]-alpha-D-glucosamine = a lipid A disaccharide + UDP + H(+) [RHEA:67828]

Pathway: LPS lipid A biosynthesis (bacterial outer membrane biogenesis) in Pseudomonas floridensis.
